Organism: Niallia endozanthoxylica. Proteins placed by automatic annotation (unreviewed entries).

Sub-pathway: formate from pyruvate
Step 1 of 1: formate C-acetyltransferase (EC 2.3.1.54). Genes: pflB (F4V44_07585, A0A5J5HVP2), pflB (F4V44_06320, A0A5J5HZQ7)
  formate + acetyl-CoA = pyruvate + CoA [RHEA:11844]

Pathway: pyruvate fermentation (fermentation) in Niallia endozanthoxylica.
